Cell division > asymmetric cell division > polarity scaffold protein (POLAR)
Zea mays, MapMan bin assignment (MapMan store resource 537)

Identifier: 13.8.6
Parent bin: Cell division > asymmetric cell division

Genes assigned to this bin (3):
- LOC100275772 (uncharacterized LOC100275772)
- LOC103639738 (protein POLAR LOCALIZATION DURING ASYMMETRIC DIVISION AND REDISTRIBUTION)
- LOC100280405 (uncharacterized LOC100280405)
